Pathway: Arginine biosynthesis - Leishmania mexicana
KEGG pathway lmi00220
Organism: Leishmania mexicana (Eukaryotes > Protists > Euglenozoa > Kinetoplasts)
Genes are placed on KEGG's reference pathway by orthology. The organism may not use every step.
Only part of this genome's gene assignments is listed here.
Class: Metabolism > Amino acid metabolism

Reactions:
N-Acetyl-L-citrulline => L-Citrulline. N-Acetyl-L-citrulline + H2O <=> Acetate + L-Citrulline (R09107, EC 3.5.1.16). Catalysed by acetylornithine deacetylase: LMXM_07_0270, LMXM_08_29_1570.
L-Citrulline + L-Aspartate => N-(L-Arginino)succinate. ATP + L-Citrulline + L-Aspartate <=> AMP + Diphosphate + N-(L-Arginino)succinate (R01954, EC 6.3.4.5). Catalysed by argininosuccinate synthase: LMXM_23_0260.
Ammonia => L-Glutamine. ATP + L-Glutamate + Ammonia <=> ADP + Orthophosphate + L-Glutamine (R00253, EC 6.3.1.2). Catalysed by glutamine synthetase: LMXM_06_0370.
L-Glutamine => Carbamoyl phosphate. 2 ATP + L-Glutamine + HCO3- + H2O <=> 2 ADP + Orthophosphate + L-Glutamate + Carbamoyl phosphate (R00575, EC 6.3.5.5). Catalysed by carbamoyl-phosphate synthase: LMXM_16_0590.
N-Acetylornithine => L-Ornithine. N-Acetylornithine + H2O <=> Acetate + L-Ornithine (R00669, EC 3.5.1.16). Catalysed by acetylornithine deacetylase: LMXM_07_0270, LMXM_08_29_1570.
L-Arginine => L-Ornithine + Urea. L-Arginine + H2O <=> L-Ornithine + Urea (R00551, EC 3.5.3.1). Catalysed by arginase: LMXM_34_1480.
L-Glutamate <=> Ammonia. L-Glutamate + NAD+ + H2O <=> 2-Oxoglutarate + Ammonia + NADH + H+ (R00243, EC 1.4.1.2). Catalysed by glutamate dehydrogenase: LMXM_15_1010.
L-Glutamate <=> Ammonia. L-Glutamate + NADP+ + H2O <=> 2-Oxoglutarate + Ammonia + NADPH + H+ (R00248, EC 1.4.1.4). Catalysed by glutamate dehydrogenase (NADP+): LMXM_28_2910.
L-Glutamine => Ammonia. L-Glutamine + H2O <=> L-Glutamate + Ammonia (R00256, EC 6.3.5.5). Catalysed by carbamoyl-phosphate synthase: LMXM_16_0590.
2-Oxoglutarate => L-Glutamate. L-Alanine + 2-Oxoglutarate <=> Pyruvate + L-Glutamate (R00258, EC 2.6.1.2). Catalysed by alanine transaminase: LMXM_12_0630.
2-Oxoglutarate => L-Glutamate. L-Aspartate + 2-Oxoglutarate <=> Oxaloacetate + L-Glutamate (R00355, EC 2.6.1.1). Catalysed by aspartate aminotransferase, cytoplasmic: LMXM_34_0820; aspartate aminotransferase, mitochondrial: LMXM_24_0370.
